MapMan bin: RNA processing > RNA 3'-end processing > mRNA polyadenylation > Cleavage Factor II (CF-IIm) complex
Species: Quercus lobata
Database: MapMan bin assignment (PLAZA 5.0)
Identifier: 16.3.1.5
Parent bin: RNA processing > RNA 3'-end processing > mRNA polyadenylation
Child terms with annotated genes: RNA processing > RNA 3'-end processing > mRNA polyadenylation > Cleavage Factor II (CF-IIm) complex > component Clp1 (1); RNA processing > RNA 3'-end processing > mRNA polyadenylation > Cleavage Factor II (CF-IIm) complex > component Pcf11 (3)

RNA processing > RNA 3'-end processing > mRNA polyadenylation > Cleavage Factor II (CF-IIm) complex > component Clp1 (1):
CLPS3

RNA processing > RNA 3'-end processing > mRNA polyadenylation > Cleavage Factor II (CF-IIm) complex > component Pcf11 (3):
- LOC115973674 (polyadenylation and cleavage factor homolog 4-like)
- LOC115991455 (polyadenylation and cleavage factor homolog 4-like)
- QL07p040525
